A KEGG organism pathway
Organism: Vanessa cardui (painted lady) (Eukaryotes > Animals > Insects > Lepidoptera)
Derived from the reference map by orthology, which does not show that the pathway is active here.

Genes
* mRpS2 (124535536): 28S ribosomal protein S2, mitochondrial [K02967]
* mRpS5 (124538660): 28S ribosomal protein S5, mitochondrial [K02988]
* mRpS6 (124544419): probable 28S ribosomal protein S6, mitochondrial [K02990]
* mRpS7 (124529718): 28S ribosomal protein S7, mitochondrial isoform X1 [K02992]
* mRpS9 (124537264): 28S ribosomal protein S9, mitochondrial [K02996]
* mRpS10 (124539730): 28S ribosomal protein S10, mitochondrial [K02946]
* mRpS11 (124531639): 28S ribosomal protein S11, mitochondrial [K02948]
* mRpS12 (124535657): 40S ribosomal protein S12, mitochondrial [K02950]
* mRpS14 (124539058): 28S ribosomal protein S14, mitochondrial [K02954]
* bonsai (124532980): 28S ribosomal protein S15, mitochondrial [K02956]
* mRpS16 (124539334): probable 28S ribosomal protein S16, mitochondrial [K02959]
* mRpS17 (124537324): 28S ribosomal protein S17, mitochondrial [K02961]
* mRpS18A (124534234): 28S ribosomal protein S18a, mitochondrial [K02963]
* mRpS18C (124539698): 28S ribosomal protein S18c, mitochondrial [K02963]
* mRpS21 (124532050): 28S ribosomal protein S21, mitochondrial [K02970]
* RpS2 (124544090): 40S ribosomal protein S2 [K02981]
* RpS3 (124537956): 40S ribosomal protein S3 [K02985]
* RpS3A (124541960): 40S ribosomal protein S3a [K02984]
* RpS4 (124530558): 40S ribosomal protein S4 [K02987]
* RpS6 (124534756): 40S ribosomal protein S6 [K02991]
* RpS7 (124540181): 40S ribosomal protein S7 [K02993]
* RpS8 (124540845): 40S ribosomal protein S8 [K02995]
* RpS9 (124537676): 40S ribosomal protein S9 [K02997]
* RpS10b (124544440): 40S ribosomal protein S10 [K02947]
* RpS11 (124539353): 40S ribosomal protein S11 isoform X1 [K02949]
* RpS12 (124540173): 40S ribosomal protein S12 [K02951]
* RpS13 (124543609): 40S ribosomal protein S13 [K02953]
* RpS14 (124532544): 40S ribosomal protein S14 [K02955]
* RpS15 (124534834): 40S ribosomal protein S15 [K02958]
* RpS15A (124533768): 40S ribosomal protein S15Aa [K02957]
* RpS16 (124537990): 40S ribosomal protein S16 [K02960]
* RpS17 (124534870): 40S ribosomal protein S17 [K02962]
* RpS18 (124531058): 40S ribosomal protein S18 [K02964]
* RpS19a (124535647): 40S ribosomal protein S19a [K02966]
* RpS20 (124540298): 40S ribosomal protein S20 [K02969]
* RpS21 (124541094): 40S ribosomal protein S21 isoform X1 [K02971]
* RpS23 (124540408): 40S ribosomal protein S23 [K02973]
* RpS24 (124530044): 40S ribosomal protein S24 [K02974]
* RpS25 (124538572): 40S ribosomal protein S25 [K02975]
* RpS26 (124536846): 40S ribosomal protein S26 [K02976]
* RpS27 (124538999): 40S ribosomal protein S27 [K02978]
* RpS27A (124543860): ubiquitin-40S ribosomal protein S27a [K02977]
* RpS28b (124536290): 40S ribosomal protein S28 [K02979]
* RpS29 (124538326): 40S ribosomal protein S29 [K02980]
* RpS30 (124543817): FAU ubiquitin-like and ribosomal protein S30 [K02983]
* sta (124529961): 40S ribosomal protein SA [K02998]
* mRpL1 (124535126): 50S ribosomal protein L1 [K02863]
* mRpL2 (124534649): 39S ribosomal protein L2, mitochondrial [K02886]
* mRpL3 (124531338): 39S ribosomal protein L3, mitochondrial isoform X1 [K02906]
* mRpL4 (124532016): 39S ribosomal protein L4, mitochondrial [K02926]
* mRpL12 (124529673): 39S ribosomal protein L12, mitochondrial [K02935]
* mRpL9 (124538568): 39S ribosomal protein L9, mitochondrial [K02939]
* mRpL10 (124531039): 39S ribosomal protein L10, mitochondrial [K02864]
* mRpL11 (124538395): 39S ribosomal protein L11, mitochondrial [K02867]
* mRpL13 (124537637): 39S ribosomal protein L13, mitochondrial [K02871]
* mRpL14 (124535756): 39S ribosomal protein L14, mitochondrial [K02874]
* mRpL15 (124531055): 39S ribosomal protein L15, mitochondrial [K02876]
* mRpL16 (124533479): 39S ribosomal protein L16, mitochondrial [K02878]
* mRpL17 (124535518): 39S ribosomal protein L17, mitochondrial [K02879]
* mRpL18 (124532868): 39S ribosomal protein L18, mitochondrial [K02881]
* mRpL19 (124539022): 39S ribosomal protein L19, mitochondrial [K02884]
* mRpL20 (124530667): 39S ribosomal protein L20, mitochondrial [K02887]
* mRpL21 (124533657): 50S ribosomal protein L21 [K02888]
* mRpL22 (124544157): 39S ribosomal protein L22, mitochondrial [K02890]
* mRpL23 (124534686): probable 39S ribosomal protein L23, mitochondrial [K02892]
* mRpL24 (124539285): probable 39S ribosomal protein L24, mitochondrial [K02895]
* mRpL27 (124544153): 39S ribosomal protein L27, mitochondrial [K02899]
* mRpL28 (124544383): 39S ribosomal protein L28, mitochondrial [K02902]
* mRpL30 (124540910): 39S ribosomal protein L30, mitochondrial [K02907]
* mRpL32 (124532395): 39S ribosomal protein L32, mitochondrial [K02911]
* mRpL33 (124535745): 39S ribosomal protein L33, mitochondrial [K02913]
* mRpL34 (124534680): 39S ribosomal protein L34, mitochondrial [K02914]
* mRpL35 (124539725): 39S ribosomal protein L35, mitochondrial [K02916]
* RpL3 (124531052): 60S ribosomal protein L3 [K02925]
* RpL4 (124542222): 60S ribosomal protein L4 [K02930]
* RpL5 (124538617): 60S ribosomal protein L5 [K02932]
* RpL6 (124532707): 60S ribosomal protein L6 [K02934]
* RpL7 (124540065): 60S ribosomal protein L7 [K02937]
* RpL7A (124538466): 60S ribosomal protein L7a [K02936]
* RpL8 (124540094): 60S ribosomal protein L8 [K02938]
* RpL9 (124532010): 60S ribosomal protein L9 [K02940]
* RpL10 (124533744): 60S ribosomal protein L10 [K02866]
* RpL10Ab (124539042): 60S ribosomal protein L10a [K02865]
* RpL11 (124536923): 60S ribosomal protein L11 [K02868]
* RpL12 (124537478): 60S ribosomal protein L12 [K02870]
* RpL13 (124532129): 60S ribosomal protein L13 [K02873]
* RpL13A (124536970): 60S ribosomal protein L13a [K02872]
* RpL14 (124536071): 60S ribosomal protein L14 [K02875]
* RpL15 (124535190): 60S ribosomal protein L15 [K02877]
* RpL17 (124534776): 60S ribosomal protein L17 [K02880]
* RpL18 (124536014): 60S ribosomal protein L18 [K02883]
* RpL18A (124543796): 60S ribosomal protein L18a [K02882]
* RpL19 (124532485): 60S ribosomal protein L19 [K02885]
* RpL21 (124544421): 60S ribosomal protein L21 [K02889]
* RpL22 (124529974): 60S ribosomal protein L22-like [K02891]
* RpL23 (124541214): 60S ribosomal protein L23 [K02894]
* RpL23A (124533697): 60S ribosomal protein L23a [K02893]
* RpL24 (124532589): 60S ribosomal protein L24 [K02896]
* RpL24-like (124534861): probable ribosome biogenesis protein RLP24 [K02896]
* RpL26 (124543779): 60S ribosomal protein L26 [K02898]
* RpL27 (124534356): 60S ribosomal protein L27 [K02901]
* RpL27A (124544105): 60S ribosomal protein L27a [K02900]
* RpL28 (124538070): 60S ribosomal protein L28 [K02903]
* RpL29 (124529717): 60S ribosomal protein L29 [K02905]
* RpL30 (124537194): 60S ribosomal protein L30 [K02908]
* RpL31 (124544123): 60S ribosomal protein L31 [K02910]
* RpL32 (124541685): 60S ribosomal protein L32 [K02912]
* RpL34 (124536995): 60S ribosomal protein L34-like [K02915]
* RpL35 (124531131): 60S ribosomal protein L35 [K02918]
* RpL35A (124536114): 60S ribosomal protein L35a [K02917]
* RpL36 (124534868): 60S ribosomal protein L36 [K02920]
* RpL37-1 (124530686): 60S ribosomal protein L37 [K02922]
* RpL37A (124537076): 60S ribosomal protein L37a [K02921]
* RpL38 (124530043): 60S ribosomal protein L38 [K02923]
* RpL39 (124544154): 60S ribosomal protein L39 [K02924]
* RpL40 (124532043): ubiquitin-60S ribosomal protein L40 [K02927]
* RpL36A (124531832): 60S ribosomal protein L44 [K02929]
* RpLP0 (124542813): 60S acidic ribosomal protein P0 [K02941]
* RpLP1 (124541610): 60S acidic ribosomal protein P1 [K02942]
* RpLP2 (124533202): 60S acidic ribosomal protein P2 [K02943]
* 124541327: small subunit ribosomal RNA [K01979]
* 124543470: large subunit ribosomal RNA [K01982]
* 124543471: large subunit ribosomal RNA [K01982]
* 124541282: large subunit ribosomal RNA [K01982]

This pathway is Ribosome - Vanessa cardui (painted lady).
KEGG pathway vcd03010
Class: Genetic Information Processing > Translation
